Organism: Avicennia marina
Source: MapMan bin assignment (PLAZA 5.0)

Genes assigned to this bin (1):
- MSTRG.7199

MapMan bin: Protein biosynthesis > ribosome biogenesis > small ribosomal subunit (SSU) > SSU processome > pre-40S ribosomal subunit nuclear assembly > UtpB module > assembly factor (UTP6)
Identifier: 17.1.3.2.1.3.6
Parent bin: Protein biosynthesis > ribosome biogenesis > small ribosomal subunit (SSU) > SSU processome > pre-40S ribosomal subunit nuclear assembly > UtpB module
